tiaprofenic acid pharmacodynamics pathway
Sus scrofa, Rat Genome Database Pathway Ontology annotations

Identifier: PW:0002516
Parent terms: is a tiaprofenic acid drug pathway
Evidence codes: ISO sequence orthology

Genes annotated directly: ISO from SMPDB (25):
- LOC110256483 (carbonyl reductase [NADPH] 1-like)
- LTC4S (leukotriene C4 synthase)
- PLA2G4B (phospholipase A2 group IVB)
- LOC110255237 (cytochrome P450 4F3)
- PTGIS (prostaglandin I2 synthase)
- ALOX12 (arachidonate 12-lipoxygenase, 12S type)
- PTGS2 (prostaglandin-endoperoxide synthase 2)
- LOC110259329 (cytochrome P450 4F3)
- LOC110261221 (cytochrome P450 2J2)
- CYP2E1 (cytochrome P450 family 2 subfamily E member 1)
- CYP2U1 (cytochrome P450 family 2 subfamily U member 1)
- CYP2B6B (cytochrome P450 family 2 subfamily B member 6B)
- PTGES (prostaglandin E synthase)
- GPX1 (glutathione peroxidase 1)
- EPHX2 (epoxide hydrolase 2)
- PTGS1 (prostaglandin-endoperoxide synthase 1)
- PTGDS (prostaglandin D2 synthase)
- TBXAS1 (thromboxane A synthase 1)
- LTA4H (leukotriene A4 hydrolase)
- AKR1C1 (aldo-keto reductase family 1, member C1)
- PRXL2B (peroxiredoxin like 2B)
- ALOX5 (arachidonate 5-lipoxygenase)
- ALOX15B (arachidonate 15-lipoxygenase type B)
- ALOX12B (arachidonate 12-lipoxygenase, 12R type)
- ALOX15 (arachidonate 15-lipoxygenase)
